Clusters of the STRING functional association network
Organism: Streptoalloteichus hindustanus

Mixed, incl. Methylmalonyl-CoA mutase, and SIMIBI class G3E GTPase, ArgK/MeaB: SHE47435.1 (Glyoxalase/Bleomycin resistance protein/Dioxygenase superfamily protei); SHF01210.1 (Heterodimeric methylmalonyl-CoA mutase small subunit); SHF01243.1 (methylmalonyl-CoA mutase); SHF01275.1 (methylmalonyl-CoA mutase metallochaperone MeaB); SHF90219.1 (Catechol 2,3-dioxygenase); SHF90245.1 (Hypothetical protein); SHG03121.1 (methylmalonyl-CoA epimerase); SHG03170.1 (LAO/AO transport system kinase); SHG03694.1 (methylmalonyl-CoA mutase, N-terminal domain); SHG01207.1 ((R)-ethylmalonyl-CoA mutase); SHG33135.1 (Ribosomal-protein-alanine N-acetyltransferase); SHG51699.1 (methylmalonyl-CoA mutase, C-terminal domain)
Methylmalonyl-CoA mutase, and SIMIBI class G3E GTPase, ArgK/MeaB: SHF01210.1 (Heterodimeric methylmalonyl-CoA mutase small subunit); SHG03121.1 (methylmalonyl-CoA epimerase); SHG03170.1 (LAO/AO transport system kinase); SHG03694.1 (methylmalonyl-CoA mutase, N-terminal domain); SHG01207.1 ((R)-ethylmalonyl-CoA mutase); SHG51699.1 (methylmalonyl-CoA mutase, C-terminal domain)
4Fe-4S dicluster domain, and Methane metabolism: SHF99743.1 (Hypothetical protein); SHH08678.1 (Hypothetical protein); SHH09380.1 (Hypothetical protein); SHH11146.1 (Hypothetical protein); SHH14048.1 (Fe-S oxidoreductase)
Mixed, incl. ATPase complex, and Nickel cation binding: SHF70037.1 (Hydrogenase maturation protein HypF); SHF70066.1 (Hydrogenase maturation protein HypC); SHF70091.1 (Hydrogenase expression/formation protein HypD); SHF70117.1 (Hydrogenase maturation protein, carbamoyl dehydratase HypE); SHF70148.1 (4Fe-4S dicluster containing protein); SHF70184.1 (NAD(P)H-flavin reductase); SHF70212.1 (Coenzyme F420-reducing hydrogenase, gamma subunit); SHF70240.1 (Coenzyme F420-reducing hydrogenase, alpha subunit); SHF70268.1 (Hydrogenase maturation protease); SHG85163.1 (Hydrogenase maturation protein HypF)
Mixed, incl. Nickel cation binding, and NADH ubiquinone oxidoreductase, 20 Kd subunit: SHF70148.1 (4Fe-4S dicluster containing protein); SHF70184.1 (NAD(P)H-flavin reductase); SHF70212.1 (Coenzyme F420-reducing hydrogenase, gamma subunit); SHF70240.1 (Coenzyme F420-reducing hydrogenase, alpha subunit); SHF70268.1 (Hydrogenase maturation protease)
Mostly uncharacterized, incl. Putative methyltransferase , and HIT domain: SHE60414.1 (Hypothetical protein); SHE60453.1 (Hypothetical protein); SHE60502.1 (Hypothetical protein); trmB (tRNA (guanine-N(7)-)-methyltransferase); SHE71633.1 (Hypothetical protein); SHF41995.1 (TIGR03943 family protein); SHF42029.1 (Hypothetical protein); SHF42153.1 (Protein of unknown function); SHF42183.1 (Interferon-induced transmembrane protein); SHF42270.1 (Hypothetical protein); SHF42301.1 (Hemolysin, contains CBS domains); ybeY (Probable rRNA maturation factor); SHF42359.1 (Phosphate starvation-inducible protein PhoH); SHF42385.1 (Histidine triad (HIT) family protein); SHF42413.1 (Transcriptional regulator, TetR family); SHF42444.1 (Hypothetical protein); SHF68002.1 (Predicted nicotinamide N-methyase); SHF93099.1 (OST-HTH/LOTUS domain-containing protein); SHF93122.1 (Helix-turn-helix domain-containing protein); SHG02145.1 (Diadenosine tetraphosphate (Ap4A) hydrolase); kamB (16S rRNA (adenine(1408)-N(1))-methyltransferase); SHG47031.1 (Zn-dependent protease (includes SpoIVFB)); SHG47138.1 (8-oxo-dGTP pyrophosphatase MutT, NUDIX family); SHG55068.1 (Uncharacterized membrane protein YckC, RDD family); SHG61143.1 (Hydrophobic/amphiphilic exporter-1, HAE1 family)
Mostly uncharacterized, incl. PhoH-like protein, and Cytidine deamination: SHF41995.1 (TIGR03943 family protein); SHF42029.1 (Hypothetical protein); SHF42153.1 (Protein of unknown function); SHF42183.1 (Interferon-induced transmembrane protein); SHF42270.1 (Hypothetical protein); SHF42301.1 (Hemolysin, contains CBS domains); ybeY (Probable rRNA maturation factor); SHF42359.1 (Phosphate starvation-inducible protein PhoH); SHF42385.1 (Histidine triad (HIT) family protein); SHF42413.1 (Transcriptional regulator, TetR family); SHF42444.1 (Hypothetical protein); SHG55068.1 (Uncharacterized membrane protein YckC, RDD family); SHG61143.1 (Hydrophobic/amphiphilic exporter-1, HAE1 family)
Mixed, incl. PhoH-like protein, and Cytidine deamination: SHF42270.1 (Hypothetical protein); SHF42301.1 (Hemolysin, contains CBS domains); ybeY (Probable rRNA maturation factor); SHF42359.1 (Phosphate starvation-inducible protein PhoH); SHF42385.1 (Histidine triad (HIT) family protein); SHF42413.1 (Transcriptional regulator, TetR family); SHF42444.1 (Hypothetical protein)
Mixed, incl. RDD family, and MMPL family: SHF41995.1 (TIGR03943 family protein); SHF42029.1 (Hypothetical protein); SHF42153.1 (Protein of unknown function); SHF42183.1 (Interferon-induced transmembrane protein); SHG55068.1 (Uncharacterized membrane protein YckC, RDD family); SHG61143.1 (Hydrophobic/amphiphilic exporter-1, HAE1 family)
Putative methyltransferase , and Ribosomal protein L11 methyltransferase (PrmA): trmB (tRNA (guanine-N(7)-)-methyltransferase); SHF68002.1 (Predicted nicotinamide N-methyase); SHF93099.1 (OST-HTH/LOTUS domain-containing protein); SHF93122.1 (Helix-turn-helix domain-containing protein); kamB (16S rRNA (adenine(1408)-N(1))-methyltransferase)
Mixed, incl. O-Antigen nucleotide sugar biosynthesis, and Extracellular polysaccharide metabolic process: SHE45558.1 (Glucose-1-phosphate thymidylyltransferase); SHE65495.1 (UDPglucose 6-dehydrogenase); SHE65582.1 (Hypothetical protein); SHE65615.1 (Glycosyltransferase, GT2 family); SHE65639.1 (Methyltransferase domain-containing protein); SHE68636.1 (UDP-glucose 4-epimerase); SHE68969.1 (UDP-galactopyranose mutase); SHF38024.1 (Galactokinase); SHF38048.1 (UDP-galactose 4-epimerase); SHF67947.1 (Hypothetical protein); SHF69279.1 (Nucleoside-diphosphate-sugar epimerase); SHF70535.1 (UDPglucose--hexose-1-phosphate uridylyltransferase); SHF79318.1 (hygromycin-B 7''-O-kinase); SHF85872.1 (Nucleoside-diphosphate-sugar epimerase); SHF88086.1 (UDP-glucose dehydrogenase); SHG00690.1 (UDP-GlcNAc:undecaprenyl-phosphate GlcNAc-1-phosphate transferase); SHG21257.1 (Penicillin amidase); SHG21279.1 (Glucose-1-phosphate thymidylyltransferase); SHG21305.1 (Oxidase EvaA); aprD1 (UDP-glucose 4-epimerase); SHG47202.1 (Mannose-1-phosphate guanylyltransferase); SHG47278.1 (N-acetylglucosaminyl-diphospho-decaprenol L-rhamnosyltransferase); SHG47319.1 (Glycosyltransferase involved in cell wall bisynthesis); SHG47353.1 (Glycosyltransferase involved in cell wall bisynthesis); SHG47384.1 (Hypothetical protein); SHG47422.1 (Glycosyltransferase, GT2 family); SHG47472.1 (Glycosyltransferase involved in cell wall bisynthesis); SHG47510.1 (dTDP-4-dehydrorhamnose reductase); SHG47545.1 (dTDP-glucose 4,6-dehydratase); SHG45210.1 (dTDP-4-dehydrorhamnose 3,5-epimerase); SHG57784.1 (UDPglucose--hexose-1-phosphate uridylyltransferase); SHG58670.1 (UDP-glucose 4-epimerase); SHG57472.1 (UTP--glucose-1-phosphate uridylyltransferase); SHG67182.1 (Hypothetical protein); SHG67218.1 (Spherulation-specific family 4); SHG67252.1 (Nucleoside-diphosphate-sugar epimerase); SHG67287.1 (Mannose-1-phosphate guanylyltransferase); SHG67317.1 (NAD dependent epimerase/dehydratase, LLPSF_EDH_00030 family); SHG67353.1 (Hypothetical protein); SHG67389.1 (Glycosyltransferase involved in cell wall bisynthesis); SHG67429.1 (Hypothetical protein); SHG77283.1 (UDP-galactose 4-epimerase)
Mixed, incl. O-Antigen nucleotide sugar biosynthesis, and Extracellular polysaccharide metabolic process: SHE45558.1 (Glucose-1-phosphate thymidylyltransferase); SHE65495.1 (UDPglucose 6-dehydrogenase); SHE68636.1 (UDP-glucose 4-epimerase); SHE68969.1 (UDP-galactopyranose mutase); SHF38024.1 (Galactokinase); SHF38048.1 (UDP-galactose 4-epimerase); SHF69279.1 (Nucleoside-diphosphate-sugar epimerase); SHF70535.1 (UDPglucose--hexose-1-phosphate uridylyltransferase); SHF85872.1 (Nucleoside-diphosphate-sugar epimerase); SHF88086.1 (UDP-glucose dehydrogenase); SHG00690.1 (UDP-GlcNAc:undecaprenyl-phosphate GlcNAc-1-phosphate transferase); aprD1 (UDP-glucose 4-epimerase); SHG47202.1 (Mannose-1-phosphate guanylyltransferase); SHG47278.1 (N-acetylglucosaminyl-diphospho-decaprenol L-rhamnosyltransferase); SHG47319.1 (Glycosyltransferase involved in cell wall bisynthesis); SHG47353.1 (Glycosyltransferase involved in cell wall bisynthesis); SHG47384.1 (Hypothetical protein); SHG47422.1 (Glycosyltransferase, GT2 family); SHG47472.1 (Glycosyltransferase involved in cell wall bisynthesis); SHG47510.1 (dTDP-4-dehydrorhamnose reductase); SHG47545.1 (dTDP-glucose 4,6-dehydratase); SHG45210.1 (dTDP-4-dehydrorhamnose 3,5-epimerase); SHG57784.1 (UDPglucose--hexose-1-phosphate uridylyltransferase); SHG58670.1 (UDP-glucose 4-epimerase); SHG57472.1 (UTP--glucose-1-phosphate uridylyltransferase); SHG67182.1 (Hypothetical protein); SHG67218.1 (Spherulation-specific family 4); SHG67252.1 (Nucleoside-diphosphate-sugar epimerase); SHG67287.1 (Mannose-1-phosphate guanylyltransferase); SHG67317.1 (NAD dependent epimerase/dehydratase, LLPSF_EDH_00030 family); SHG67353.1 (Hypothetical protein); SHG67389.1 (Glycosyltransferase involved in cell wall bisynthesis); SHG67429.1 (Hypothetical protein); SHG77283.1 (UDP-galactose 4-epimerase)
Mixed, incl. Galactose metabolic process, and Extracellular polysaccharide metabolic process: SHE45558.1 (Glucose-1-phosphate thymidylyltransferase); SHE65495.1 (UDPglucose 6-dehydrogenase); SHE68636.1 (UDP-glucose 4-epimerase); SHE68969.1 (UDP-galactopyranose mutase); SHF38024.1 (Galactokinase); SHF38048.1 (UDP-galactose 4-epimerase); SHF69279.1 (Nucleoside-diphosphate-sugar epimerase); SHF70535.1 (UDPglucose--hexose-1-phosphate uridylyltransferase); SHF85872.1 (Nucleoside-diphosphate-sugar epimerase); SHF88086.1 (UDP-glucose dehydrogenase); SHG00690.1 (UDP-GlcNAc:undecaprenyl-phosphate GlcNAc-1-phosphate transferase); aprD1 (UDP-glucose 4-epimerase); SHG47202.1 (Mannose-1-phosphate guanylyltransferase); SHG47278.1 (N-acetylglucosaminyl-diphospho-decaprenol L-rhamnosyltransferase); SHG47319.1 (Glycosyltransferase involved in cell wall bisynthesis); SHG47353.1 (Glycosyltransferase involved in cell wall bisynthesis); SHG47384.1 (Hypothetical protein); SHG47422.1 (Glycosyltransferase, GT2 family); SHG47472.1 (Glycosyltransferase involved in cell wall bisynthesis); SHG47510.1 (dTDP-4-dehydrorhamnose reductase); SHG47545.1 (dTDP-glucose 4,6-dehydratase); SHG45210.1 (dTDP-4-dehydrorhamnose 3,5-epimerase); SHG57784.1 (UDPglucose--hexose-1-phosphate uridylyltransferase); SHG58670.1 (UDP-glucose 4-epimerase); SHG57472.1 (UTP--glucose-1-phosphate uridylyltransferase); SHG77283.1 (UDP-galactose 4-epimerase)
Galactose metabolic process, and Nucleotide-sugar metabolic process: SHE45558.1 (Glucose-1-phosphate thymidylyltransferase); SHE65495.1 (UDPglucose 6-dehydrogenase); SHE68636.1 (UDP-glucose 4-epimerase); SHE68969.1 (UDP-galactopyranose mutase); SHF38024.1 (Galactokinase); SHF38048.1 (UDP-galactose 4-epimerase); SHF69279.1 (Nucleoside-diphosphate-sugar epimerase); SHF70535.1 (UDPglucose--hexose-1-phosphate uridylyltransferase); SHF85872.1 (Nucleoside-diphosphate-sugar epimerase); SHF88086.1 (UDP-glucose dehydrogenase); aprD1 (UDP-glucose 4-epimerase); SHG47202.1 (Mannose-1-phosphate guanylyltransferase); SHG47510.1 (dTDP-4-dehydrorhamnose reductase); SHG47545.1 (dTDP-glucose 4,6-dehydratase); SHG45210.1 (dTDP-4-dehydrorhamnose 3,5-epimerase); SHG57784.1 (UDPglucose--hexose-1-phosphate uridylyltransferase); SHG58670.1 (UDP-glucose 4-epimerase); SHG57472.1 (UTP--glucose-1-phosphate uridylyltransferase); SHG77283.1 (UDP-galactose 4-epimerase)
Galactose metabolic process, and UDP-glucose metabolic process: SHE65495.1 (UDPglucose 6-dehydrogenase); SHF38024.1 (Galactokinase); SHF38048.1 (UDP-galactose 4-epimerase); SHF69279.1 (Nucleoside-diphosphate-sugar epimerase); SHF70535.1 (UDPglucose--hexose-1-phosphate uridylyltransferase); aprD1 (UDP-glucose 4-epimerase); SHG57784.1 (UDPglucose--hexose-1-phosphate uridylyltransferase); SHG58670.1 (UDP-glucose 4-epimerase); SHG57472.1 (UTP--glucose-1-phosphate uridylyltransferase); SHG77283.1 (UDP-galactose 4-epimerase)
Galactose metabolic process: SHF38024.1 (Galactokinase); SHF38048.1 (UDP-galactose 4-epimerase); SHF70535.1 (UDPglucose--hexose-1-phosphate uridylyltransferase); aprD1 (UDP-glucose 4-epimerase); SHG57784.1 (UDPglucose--hexose-1-phosphate uridylyltransferase)
Polyketide sugar unit biosynthesis, and Actinobacterium-type cell wall biogenesis: SHE45558.1 (Glucose-1-phosphate thymidylyltransferase); SHE68636.1 (UDP-glucose 4-epimerase); SHE68969.1 (UDP-galactopyranose mutase); SHG47510.1 (dTDP-4-dehydrorhamnose reductase); SHG47545.1 (dTDP-glucose 4,6-dehydratase); SHG45210.1 (dTDP-4-dehydrorhamnose 3,5-epimerase)
ATP synthesis: atpB (ATP synthase F0 subcomplex A subunit); atpE (ATP synthase F0 subcomplex C subunit); atpF (ATP synthase F0 subcomplex B subunit); atpH (ATP synthase F1 subcomplex delta subunit); atpA (F-type H+-transporting ATPase subunit alpha); atpG (ATP synthase F1 subcomplex gamma subunit); atpD (F-type H+-transporting ATPase subunit beta); atpC (F-type H+-transporting ATPase subunit epsilon)
Glycosyltransferase Family 4, and Glycosyltransferase 2-like: SHG47319.1 (Glycosyltransferase involved in cell wall bisynthesis); SHG47353.1 (Glycosyltransferase involved in cell wall bisynthesis); SHG47384.1 (Hypothetical protein); SHG47422.1 (Glycosyltransferase, GT2 family); SHG47472.1 (Glycosyltransferase involved in cell wall bisynthesis)
Mixed, incl. dTDP-glucose 4,6-dehydratase activity, and Nucleotidyl transferase domain: SHG67218.1 (Spherulation-specific family 4); SHG67252.1 (Nucleoside-diphosphate-sugar epimerase); SHG67287.1 (Mannose-1-phosphate guanylyltransferase); SHG67317.1 (NAD dependent epimerase/dehydratase, LLPSF_EDH_00030 family); SHG67389.1 (Glycosyltransferase involved in cell wall bisynthesis); SHG67429.1 (Hypothetical protein)
Hygromycin-B kinase, and Glycosyltransferase 2-like: SHE65582.1 (Hypothetical protein); SHE65615.1 (Glycosyltransferase, GT2 family); SHE65639.1 (Methyltransferase domain-containing protein); SHF67947.1 (Hypothetical protein); SHF79318.1 (hygromycin-B 7''-O-kinase)
Mixed, incl. DegT/DnrJ/EryC1/StrS aminotransferase, and Hexapeptide repeat of succinyl-transferase: SHE53130.1 (3D-(3,5/4)-trihydroxycyclohexane-1,2-dione hydrolase); SHE53164.1 (5-deoxyglucuronate isomerase); SHE53198.1 (Hypothetical protein); SHE53234.1 (5-dehydro-2-deoxygluconokinase); SHE53274.1 (2-keto-myo-inositol dehydratase); SHE53304.1 (Myo-inositol 2-dehydrogenase / D-chiro-inositol 1-dehydrogenase); SHE68267.1 (UDP-N-acetylglucosamine acyltransferase); SHE68417.1 (dTDP-4-amino-4,6-dideoxygalactose transaminase); SHE68450.1 (Predicted dehydrogenase); SHE68602.1 (Hexapeptide repeat of succinyl-transferase); SHE68672.1 (dTDP-4-amino-4,6-dideoxygalactose transaminase); SHF03620.1 (UDP-N-acetyl-D-glucosamine dehydrogenase); SHF58762.1 (Hypothetical protein); SHF58787.1 (dTDP-4-amino-4,6-dideoxygalactose transaminase); SHF63282.1 (Virginiamycin A acetyltransferase); SHF64071.1 (Serine O-acetyltransferase); SHF88790.1 (Non-ribosomal peptide synthetase terminal domain of unknown function); SHG21329.1 (Perosamine synthetase); SHG27362.1 (dTDP-4-amino-4,6-dideoxygalactose transaminase); SHG27389.1 (Radical SAM additional 4Fe4S-binding SPASM domain-containing protein); SHG27410.1 (Hypothetical protein); SHG27438.1 (Perosamine synthetase); SHG27466.1 (Glycosyltransferase involved in cell wall bisynthesis); SHG21591.1 (NDP-hexose-3-ketoreductase); SHG21624.1 (CDP-6-deoxy-D-xylo-4-hexulose-3-dehydrase); SHG21651.1 (dTDP-4-amino-4,6-dideoxyglucose); SHG38897.1 (UDP-N-acetylglucosamine 4,6-dehydratase); aprS (Putative ketocyclitol aminotransferase); aprM (2-deoxystreptamine N-acetyl-D-glucosaminyltransferase / 2-deoxystrepta); SHG43945.1 (Predicted dehydrogenase); glmU (Glucosamine-1-phosphate N-acetyltransferase); prs (Ribose-phosphate pyrophosphokinase); SHG81826.1 (UDP-N-Acetylglucosamine 2-epimerase)
Mixed, incl. DegT/DnrJ/EryC1/StrS aminotransferase, and Hexapeptide repeat of succinyl-transferase: SHE53130.1 (3D-(3,5/4)-trihydroxycyclohexane-1,2-dione hydrolase); SHE53164.1 (5-deoxyglucuronate isomerase); SHE53198.1 (Hypothetical protein); SHE53234.1 (5-dehydro-2-deoxygluconokinase); SHE53274.1 (2-keto-myo-inositol dehydratase); SHE53304.1 (Myo-inositol 2-dehydrogenase / D-chiro-inositol 1-dehydrogenase); SHE68267.1 (UDP-N-acetylglucosamine acyltransferase); SHE68417.1 (dTDP-4-amino-4,6-dideoxygalactose transaminase); SHE68450.1 (Predicted dehydrogenase); SHE68602.1 (Hexapeptide repeat of succinyl-transferase); SHE68672.1 (dTDP-4-amino-4,6-dideoxygalactose transaminase); SHF03620.1 (UDP-N-acetyl-D-glucosamine dehydrogenase); SHF58762.1 (Hypothetical protein); SHF58787.1 (dTDP-4-amino-4,6-dideoxygalactose transaminase); SHF63282.1 (Virginiamycin A acetyltransferase); SHF64071.1 (Serine O-acetyltransferase); SHF88790.1 (Non-ribosomal peptide synthetase terminal domain of unknown function); SHG21329.1 (Perosamine synthetase); SHG21591.1 (NDP-hexose-3-ketoreductase); SHG21624.1 (CDP-6-deoxy-D-xylo-4-hexulose-3-dehydrase); SHG21651.1 (dTDP-4-amino-4,6-dideoxyglucose); SHG38897.1 (UDP-N-acetylglucosamine 4,6-dehydratase); aprS (Putative ketocyclitol aminotransferase); aprM (2-deoxystreptamine N-acetyl-D-glucosaminyltransferase / 2-deoxystrepta); SHG43945.1 (Predicted dehydrogenase); glmU (Glucosamine-1-phosphate N-acetyltransferase); prs (Ribose-phosphate pyrophosphokinase); SHG81826.1 (UDP-N-Acetylglucosamine 2-epimerase)
Mixed, incl. Hexapeptide repeat of succinyl-transferase, and DegT/DnrJ/EryC1/StrS aminotransferase: SHE68267.1 (UDP-N-acetylglucosamine acyltransferase); SHE68602.1 (Hexapeptide repeat of succinyl-transferase); SHE68672.1 (dTDP-4-amino-4,6-dideoxygalactose transaminase); SHF03620.1 (UDP-N-acetyl-D-glucosamine dehydrogenase); SHF58762.1 (Hypothetical protein); SHF58787.1 (dTDP-4-amino-4,6-dideoxygalactose transaminase); SHF63282.1 (Virginiamycin A acetyltransferase); SHF64071.1 (Serine O-acetyltransferase); SHF88790.1 (Non-ribosomal peptide synthetase terminal domain of unknown function); SHG21329.1 (Perosamine synthetase); SHG38897.1 (UDP-N-acetylglucosamine 4,6-dehydratase); aprS (Putative ketocyclitol aminotransferase); aprM (2-deoxystreptamine N-acetyl-D-glucosaminyltransferase / 2-deoxystrepta); glmU (Glucosamine-1-phosphate N-acetyltransferase); prs (Ribose-phosphate pyrophosphokinase); SHG81826.1 (UDP-N-Acetylglucosamine 2-epimerase)
Mixed, incl. Hexapeptide repeat of succinyl-transferase, and UDP binding domain: SHE68267.1 (UDP-N-acetylglucosamine acyltransferase); SHF03620.1 (UDP-N-acetyl-D-glucosamine dehydrogenase); SHF64071.1 (Serine O-acetyltransferase); SHF88790.1 (Non-ribosomal peptide synthetase terminal domain of unknown function); SHG21329.1 (Perosamine synthetase); SHG38897.1 (UDP-N-acetylglucosamine 4,6-dehydratase); aprS (Putative ketocyclitol aminotransferase); aprM (2-deoxystreptamine N-acetyl-D-glucosaminyltransferase / 2-deoxystrepta); glmU (Glucosamine-1-phosphate N-acetyltransferase); prs (Ribose-phosphate pyrophosphokinase); SHG81826.1 (UDP-N-Acetylglucosamine 2-epimerase)
Mixed, incl. Non-ribosomal peptide synthetase, C-terminal, and UDP binding domain: SHF03620.1 (UDP-N-acetyl-D-glucosamine dehydrogenase); SHF88790.1 (Non-ribosomal peptide synthetase terminal domain of unknown function); SHG21329.1 (Perosamine synthetase); SHG38897.1 (UDP-N-acetylglucosamine 4,6-dehydratase); SHG81826.1 (UDP-N-Acetylglucosamine 2-epimerase)
Inositol catabolic process, and DegT/DnrJ/EryC1/StrS aminotransferase: SHE53130.1 (3D-(3,5/4)-trihydroxycyclohexane-1,2-dione hydrolase); SHE53164.1 (5-deoxyglucuronate isomerase); SHE53198.1 (Hypothetical protein); SHE53234.1 (5-dehydro-2-deoxygluconokinase); SHE53274.1 (2-keto-myo-inositol dehydratase); SHE53304.1 (Myo-inositol 2-dehydrogenase / D-chiro-inositol 1-dehydrogenase); SHE68417.1 (dTDP-4-amino-4,6-dideoxygalactose transaminase); SHE68450.1 (Predicted dehydrogenase); SHG21591.1 (NDP-hexose-3-ketoreductase); SHG21624.1 (CDP-6-deoxy-D-xylo-4-hexulose-3-dehydrase); SHG21651.1 (dTDP-4-amino-4,6-dideoxyglucose); SHG43945.1 (Predicted dehydrogenase)
Oxidoreductase family, NAD-binding Rossmann fold, and DegT/DnrJ/EryC1/StrS aminotransferase: SHE68417.1 (dTDP-4-amino-4,6-dideoxygalactose transaminase); SHE68450.1 (Predicted dehydrogenase); SHG21591.1 (NDP-hexose-3-ketoreductase); SHG21624.1 (CDP-6-deoxy-D-xylo-4-hexulose-3-dehydrase); SHG21651.1 (dTDP-4-amino-4,6-dideoxyglucose); SHG43945.1 (Predicted dehydrogenase)
Inositol catabolic process, and Fructose-bisphosphate aldolase activity: SHE53130.1 (3D-(3,5/4)-trihydroxycyclohexane-1,2-dione hydrolase); SHE53164.1 (5-deoxyglucuronate isomerase); SHE53198.1 (Hypothetical protein); SHE53234.1 (5-dehydro-2-deoxygluconokinase); SHE53274.1 (2-keto-myo-inositol dehydratase); SHE53304.1 (Myo-inositol 2-dehydrogenase / D-chiro-inositol 1-dehydrogenase)
Iron-sulfur cluster-binding domain, and DegT/DnrJ/EryC1/StrS aminotransferase: SHG27362.1 (dTDP-4-amino-4,6-dideoxygalactose transaminase); SHG27389.1 (Radical SAM additional 4Fe4S-binding SPASM domain-containing protein); SHG27410.1 (Hypothetical protein); SHG27438.1 (Perosamine synthetase); SHG27466.1 (Glycosyltransferase involved in cell wall bisynthesis)
Mixed, incl. DegT/DnrJ/EryC1/StrS aminotransferase, and Neomycin, kanamycin and gentamicin biosynthesis: alloF (Carbamoyltransferase); SHF11880.1 (L-glutamine:scyllo-inosose aminotransferase/L-glutamine:2-deoxy-scyllo); alloH (3-dehydroquinate synthase); SHF11949.1 (Myo-inositol 2-dehydrogenase / D-chiro-inositol 1-dehydrogenase); SHF11986.1 (2-deoxystreptamine N-acetyl-D-glucosaminyltransferase / 2-deoxystrepta); SHF12019.1 (N-acetylglucosaminyl deacetylase, LmbE family); SHF12053.1 (dTDP-4-amino-4,6-dideoxygalactose transaminase); SHF12087.1 (Hypothetical protein); SHF12119.1 (2-deoxystreptamine N-acetyl-D-glucosaminyltransferase / 2-deoxystrepta); SHF12156.1 (PPE family protein); SHF12190.1 (Hypothetical protein); SHF12225.1 (EspG family protein)
Mixed, incl. Neomycin, kanamycin and gentamicin biosynthesis, and 3-dehydroquinate synthase: alloH (3-dehydroquinate synthase); SHF11949.1 (Myo-inositol 2-dehydrogenase / D-chiro-inositol 1-dehydrogenase); SHF11986.1 (2-deoxystreptamine N-acetyl-D-glucosaminyltransferase / 2-deoxystrepta); SHF12019.1 (N-acetylglucosaminyl deacetylase, LmbE family); SHF12053.1 (dTDP-4-amino-4,6-dideoxygalactose transaminase)
Starch and sucrose metabolism, and Amino acid/polyamine transporter I: SHE76168.1 (Trehalose 6-phosphatase); SHE76198.1 (Trehalose 6-phosphate synthase); SHE48064.1 (Hypothetical protein); SHE65555.1 (Alpha-amylase); SHE65900.1 (PPOX class probable F420-dependent enzyme); SHE97316.1 (Methyltransferase domain-containing protein); SHF03226.1 (Glycosyltransferase involved in cell wall bisynthesis); SHF03264.1 (Glycosyltransferase involved in cell wall bisynthesis); SHF04487.1 (Haloacid dehalogenase superfamily, subfamily IA, variant 3 with third ); SHF04771.1 (tRNA (adenine57-N1/adenine58-N1)-methyltransferase); SHF10894.1 (Glycogen debranching enzyme (alpha-1,6-glucosidase)); SHF10928.1 (Glycosyltransferase involved in cell wall bisynthesis); SHF12615.1 (Amino acid/polyamine/organocation transporter, APC superfamily); SHF13163.1 (Maltooligosyl trehalose hydrolase); SHF13195.1 (Maltooligosyl trehalose synthase); SHF13225.1 (Glycogen operon protein); SHF13252.1 (4-alpha-glucanotransferase); SHF26276.1 (Protein of unknown function); SHF43117.1 (Basic amino acid/polyamine antiporter, APA family); SHF43143.1 (C-terminus of AA_permease); SHF68026.1 (Amino acid/polyamine/organocation transporter, APC superfamily); SHF68056.1 (Hypothetical protein); SHF70513.1 (Trehalose synthase (ADP-glucose)); SHF89078.1 (Hypothetical protein); SHF89252.1 (Hypothetical protein); SHF92043.1 (Hypothetical protein); glgB (1,4-alpha-glucan branching enzyme); glgE (Alpha-1,4-glucan:maltose-1-phosphate maltosyltransferase); SHG04019.1 (Starch phosphorylase); SHG04208.1 (Glycogen operon protein); SHG00135.1 (Amino acid/polyamine/organocation transporter, APC superfamily); SHG02019.1 (Glycosyltransferase involved in cell wall bisynthesis); SHG02039.1 (N-acetylglucosaminyl deacetylase, LmbE family); SHG02065.1 (Uncharacterized membrane protein YbhN, UPF0104 family); SHG22943.1 (Haloacid dehalogenase superfamily, subfamily IA, variant 3 with third ); SHG34784.1 (Starch synthase); glgC (Glucose-1-phosphate adenylyltransferase); aprJ (Haloacid dehalogenase superfamily, subfamily IA, variant 3 with third ); aprO (Kojibiose phosphorylase); SHG43186.1 (Alpha-glucosidase); SHG79331.1 (Sugar-phosphatase); SHG90146.1 (Alpha-glucosidase); SHH01370.1 (Amino acid/polyamine/organocation transporter, APC superfamily)
